Organism: Propioniciclava coleopterorum. Proteins placed by automatic annotation (unreviewed entries).

Sub-pathway: D-glyceraldehyde 3-phosphate and beta-D-fructose 6-phosphate from D-ribose 5-phosphate and D-xylulose 5-phosphate (non-oxidative stage)
Step 2 of 3: transaldolase (EC 2.2.1.2). Genes: tal (G7070_12925, A0A6G7Y852)
  D-sedoheptulose 7-phosphate + D-glyceraldehyde 3-phosphate = D-erythrose 4-phosphate + beta-D-fructose 6-phosphate [RHEA:17053]

Sub-pathway: D-ribulose 5-phosphate from D-glucose 6-phosphate (oxidative stage)
Step 2 of 3: 6-phosphogluconolactonase (EC 3.1.1.31). Genes: pgl (G7070_12910, A0A6G7Y873)
  6-phospho-D-glucono-1,5-lactone + H2O = 6-phospho-D-gluconate + H(+) [RHEA:12556]
Step 3 of 3: phosphogluconate dehydrogenase (NADP(+)-dependent, decarboxylating) (EC 1.1.1.44). Genes: gndA (G7070_01375, A0A6G7Y328)
  6-phospho-D-gluconate + NADP(+) = D-ribulose 5-phosphate + CO2 + NADPH [RHEA:10116]

Pathway: pentose phosphate pathway (carbohydrate degradation) in Propioniciclava coleopterorum.
